Protein biosynthesis > ribosome biogenesis > small ribosomal subunit (SSU) > SSU proteome > component eS6
Oryza sativa Japonica Group, MapMan bin assignment (MapMan store resource 541)

Identifier: 17.1.3.1.7
Parent bin: Protein biosynthesis > ribosome biogenesis > small ribosomal subunit (SSU) > SSU proteome

Genes assigned to this bin (2):
- LOC4333016 (small ribosomal subunit protein eS6)
- LOC4343945 (40S ribosomal protein S6)
